Organism: Brucella pseudogrignonensis. Proteins placed by automatic annotation (unreviewed entries).

Sub-pathway: isocitrate from oxaloacetate
Step 1 of 2: citrate synthase (unknown stereospecificity) (EC 2.3.3.16); citrate (Si)-synthase (EC 2.3.3.1). Genes: gltA (CEV34_0176, A0A1A9FL19), CEV34_2993 (A0A256GEI9)
  oxaloacetate + acetyl-CoA + H2O = citrate + CoA + H(+) [RHEA:16845]
Step 2 of 2: aconitate hydratase (EC 4.2.1.3); 2-methylisocitrate dehydratase (EC 4.2.1.99). Genes: acnA (CEV34_1681, A0A256GJX2)
  citrate = D-threo-isocitrate [RHEA:10336]
  (2S,3R)-3-hydroxybutane-1,2,3-tricarboxylate = 2-methyl-cis-aconitate + H2O [RHEA:17941]

Sub-pathway: succinate from succinyl-CoA (ligase route)
Step 1 of 1: succinate--CoA ligase (ADP-forming) (EC 6.2.1.5); succinate--CoA ligase (GDP-forming) (EC 6.2.1.4). Genes: sucD (CEV34_1352, A0A256GMK2)
  succinate + ATP + CoA = succinyl-CoA + ADP + phosphate [RHEA:17661]
  GTP + succinate + CoA = succinyl-CoA + GDP + phosphate [RHEA:22120]
Step 1 of 1: succinate--CoA ligase (ADP-forming) (EC 6.2.1.5); succinate--CoA ligase (GDP-forming) (EC 6.2.1.4); malate--CoA ligase (EC 6.2.1.9). Genes: sucC (CEV34_1353, A0A256GMC7)
  succinate + ATP + CoA = succinyl-CoA + ADP + phosphate [RHEA:17661]
  GTP + succinate + CoA = succinyl-CoA + GDP + phosphate [RHEA:22120]
  (S)-malate + ATP + CoA = (S)-malyl-CoA + ADP + phosphate [RHEA:26193]

Sub-pathway: fumarate from succinate (eukaryal route)
Step 1 of 1: succinate dehydrogenase (EC 1.3.5.1). Genes: sdhA (CEV34_1330, A0A1A9FQC7), CEV34_1329 (A0A1A9FQS7)
  a quinone + succinate = fumarate + a quinol [RHEA:40523]

Sub-pathway: (S)-malate from fumarate
Step 1 of 1: fumarate hydratase (EC 4.2.1.2). Genes: fumC (CEV34_3817, A0A256G7J5)
  (S)-malate = fumarate + H2O [RHEA:12460]

Not placed at a step:
Other members. Genes: sdhD (CEV34_1331, A0A256GMT2)

Pathway: tricarboxylic acid cycle (carbohydrate metabolism) in Brucella pseudogrignonensis.
